MapMan bin: External stimuli response > light
Species: Sequoiadendron giganteum
Database: MapMan bin assignment (PLAZA 5.0)
Identifier: 26.1
Parent bin: External stimuli response
Child terms with annotated genes: External stimuli response > light > red/far red light (12); External stimuli response > light > UV-A/blue light (22); External stimuli response > light > UV-B light (2)

External stimuli response > light > red/far red light (12):
SEGI_13677 SEGI_35450 SEGI_02960 SEGI_24582 SEGI_23822 SEGI_27942 SEGI_09110 SEGI_05279 SEGI_04250 SEGI_40054 SEGI_05916 SEGI_13699

External stimuli response > light > UV-A/blue light (22):
SEGI_28997, SEGI_03504, SEGI_36454, SEGI_18727, SEGI_34618, SEGI_34192, SEGI_05774, SEGI_07742, SEGI_17426, SEGI_19291, SEGI_23335, SEGI_04740, SEGI_01041, SEGI_28961, SEGI_21275, SEGI_17491, SEGI_32896, SEGI_19147, SEGI_16465, SEGI_39196, SEGI_04600, SEGI_35878

External stimuli response > light > UV-B light (2):
SEGI_01317 SEGI_11296
